Organism: Chitinophaga silvisoli. Proteins placed by automatic annotation (unreviewed entries).

Other members. Genes: DXN04_00395 (A0A3E1P789)

Pathway: UDP-alpha-D-xylose biosynthesis (nucleotide-sugar biosynthesis) in Chitinophaga silvisoli.
